Pathway: Lysine degradation - Paenibacillus barcinonensis
KEGG pathway pbac00310
Organism: Paenibacillus barcinonensis (Prokaryotes > Bacteria > Bacilli > Paenibacillus)
Projected from a reference pathway through KEGG orthologs, so not all of it need apply to this organism.
Class: Metabolism > Amino acid metabolism

[Reactions]
* [Dihydrolipoyllysine-residue succinyltransferase] S-glutaryldihydrolipoyllysine => Glutaryl-CoA. Glutaryl-CoA + Enzyme N6-(dihydrolipoyl)lysine <=> CoA + [Dihydrolipoyllysine-residue succinyltransferase] S-glutaryldihydrolipoyllysine (R02571, EC 2.3.1.61). Catalysed by 2-oxoglutarate dehydrogenase E2 component (dihydrolipoamide succinyltransferase): odhB (HUB98_25060).
* Enzyme N6-(dihydrolipoyl)lysine => Enzyme N6-(lipoyl)lysine. Enzyme N6-(dihydrolipoyl)lysine + NAD+ <=> Enzyme N6-(lipoyl)lysine + NADH + H+ (R07618, EC 1.8.1.4). Catalysed by dihydrolipoyl dehydrogenase: lpdA (HUB98_03405), lpdA (HUB98_06715).
* 4-Trimethylammoniobutanal => 4-Trimethylammoniobutanoate. 4-Trimethylammoniobutanal + NAD+ + H2O <=> 4-Trimethylammoniobutanoate + NADH + H+ (R03283, EC 1.2.1.3). Catalysed by aldehyde dehydrogenase (NAD+): HUB98_03615, HUB98_02765.
